SRR22360834_bin.10 (ParkinsonLab/Chicken_microbiome): glycolysis I (from glucose 6-phosphate)
Organism: Candidatus Heritagella intestinalis
16 reactions and 2 genes.

reaction | equation | compartment | EC | gene rule | PMID
rxn00545_c0: ATP:D-fructose-6-phosphate 1-phosphotransferase | ATP + D-fructose-6-phosphate => H+ + ADP + D-fructose-1,6-bisphosphate | cytosol | 2.7.1.11 | k141_36938_1831_755 or k141_50203_1942_989 | -
rxn00554_c0: CTP:D-fructose-6-phosphate 1-phosphotransferase | D-fructose-6-phosphate + CTP => H+ + CDP + D-fructose-1,6-bisphosphate | cytosol | 2.7.1.11 | k141_36938_1831_755 or k141_50203_1942_989 | -
rxn00556_c0: UTP:D-fructose-6-phosphate 1-phosphotransferase | UTP + D-fructose-6-phosphate => H+ + UDP + D-fructose-1,6-bisphosphate | cytosol | 2.7.1.11 | k141_36938_1831_755 or k141_50203_1942_989 | -
rxn00557_c0: ITP:D-fructose-6-phosphate 1-phosphotransferase | ITP + D-fructose-6-phosphate => H+ + D-fructose-1,6-bisphosphate + IDP | cytosol | 2.7.1.11 | k141_36938_1831_755 or k141_50203_1942_989 | -
rxn01343_c0: ATP:Sedoheptulose 7-phosphate 1-phosphotransferase | ATP + Sedoheptulose7-phosphate => H+ + ADP + Sedoheptulose 1,7-bisphosphate | cytosol | 2.7.1.11 | k141_36938_1831_755 or k141_50203_1942_989 | -
rxn01346_c0: CTP:Sedoheptulose 7-phosphate 1-phosphotransferase | CTP + Sedoheptulose7-phosphate => H+ + CDP + Sedoheptulose 1,7-bisphosphate | cytosol | 2.7.1.11 | k141_36938_1831_755 or k141_50203_1942_989 | -
rxn01347_c0: UTP:Sedoheptulose 7-phosphate 1-phosphotransferase | UTP + Sedoheptulose7-phosphate => H+ + UDP + Sedoheptulose 1,7-bisphosphate | cytosol | 2.7.1.11 | k141_36938_1831_755 or k141_50203_1942_989 | -
rxn01348_c0: ITP:Sedoheptulose 7-phosphate 1-phosphotransferase | ITP + Sedoheptulose7-phosphate => H+ + IDP + Sedoheptulose 1,7-bisphosphate | cytosol | 2.7.1.11 | k141_36938_1831_755 or k141_50203_1942_989 | -
rxn02314_c0: ATP:D-tagatose-6-phosphate 1-phosphotransferase | ATP + D-Tagatose 6-phosphate => H+ + ADP + D-Tagatose 1,6-biphosphate | cytosol | 2.7.1.11 | k141_36938_1831_755 or k141_50203_1942_989 | -
rxn02315_c0: CTP:D-Tagatose 6-phosphate 1-phosphotransferase | CTP + D-Tagatose 6-phosphate => H+ + CDP + D-Tagatose 1,6-biphosphate | cytosol | 2.7.1.11 | k141_36938_1831_755 or k141_50203_1942_989 | -
rxn02316_c0: UTP:D-Tagatose 6-phosphate 1-phosphotransferase | UTP + D-Tagatose 6-phosphate => H+ + UDP + D-Tagatose 1,6-biphosphate | cytosol | 2.7.1.11 | k141_36938_1831_755 or k141_50203_1942_989 | -
rxn02317_c0: ITP:D-Tagatose 6-phosphate 1-phosphotransferase | ITP + D-Tagatose 6-phosphate => H+ + IDP + D-Tagatose 1,6-biphosphate | cytosol | 2.7.1.11 | k141_36938_1831_755 or k141_50203_1942_989 | -
rxn15063_c0: CTP:D-fructose-6-phosphate 1-phosphotransferase | CTP + 6-O-phosphonato-beta-D-fructofuranose => H+ + CDP + 1,6-di-O-phosphonato-beta-D-fructofuranose | cytosol | 2.7.1.11 | k141_36938_1831_755 or k141_50203_1942_989 | -
rxn15065_c0: UTP:D-fructose-6-phosphate 1-phosphotransferase | UTP + 6-O-phosphonato-beta-D-fructofuranose => H+ + UDP + 1,6-di-O-phosphonato-beta-D-fructofuranose | cytosol | 2.7.1.11 | k141_36938_1831_755 or k141_50203_1942_989 | -
rxn15066_c0: ITP:D-fructose-6-phosphate 1-phosphotransferase | ITP + 6-O-phosphonato-beta-D-fructofuranose => H+ + IDP + 1,6-di-O-phosphonato-beta-D-fructofuranose | cytosol | 2.7.1.11 | k141_36938_1831_755 or k141_50203_1942_989 | -
rxn15493_c0: ATP:D-fructose-6-phosphate 1-phosphotransferase | ATP + 6-O-phosphonato-beta-D-fructofuranose => H+ + ADP + 1,6-di-O-phosphonato-beta-D-fructofuranose | cytosol | 2.7.1.11 | k141_36938_1831_755 or k141_50203_1942_989 | -